Pathway: Chloroalkane and chloroalkene degradation - Marinomonas mediterranea
KEGG pathway mme00625
Organism: Marinomonas mediterranea (Prokaryotes > Bacteria > other Gammaproteobacteria > Marinomonas)
The steps and any description are KEGG's general ones. This genome's genes are matched to them by orthology.
Only part of this genome's gene assignments is listed here.
Class: Metabolism > Xenobiotics biodegradation and metabolism

## Reactions
  Chloroacetaldehyde => Chloroacetic acid. Chloroacetaldehyde + NAD+ + H2O <=> Chloroacetic acid + NADH + H+ (R05286, EC 1.2.1.3). Catalysed by aldehyde dehydrogenase (NAD+): Marme_0939, Marme_2465.
  Chloroacetic acid => Glycolate. Chloroacetic acid + H2O <=> Glycolate + Hydrochloric acid (R05287, EC 3.8.1.2). Catalysed by 2-haloacid dehalogenase: Marme_2464.
  trans-3-Chloro-2-propene-1-ol => trans-3-Chloroallyl aldehyde. trans-3-Chloro-2-propene-1-ol + NAD+ <=> trans-3-Chloroallyl aldehyde + NADH + H+ (R05233, EC 1.1.1.1). Catalysed by S-(hydroxymethyl)glutathione dehydrogenase / alcohol dehydrogenase: Marme_3396; alcohol dehydrogenase, propanol-preferring: Marme_1200.
  trans-3-Chloroallyl aldehyde => trans-3-Chloroacrylic acid. trans-3-Chloroallyl aldehyde + H2O <=> trans-3-Chloroacrylic acid + 2 H+ (R05237, EC 1.2.1.3). Catalysed by aldehyde dehydrogenase (NAD+): Marme_0939, Marme_2465.
  cis-3-Chloro-2-propene-1-ol => cis-3-Chloroallyl aldehyde. cis-3-Chloro-2-propene-1-ol + NAD+ <=> cis-3-Chloroallyl aldehyde + NADH + H+ (R05234, EC 1.1.1.1). Catalysed by S-(hydroxymethyl)glutathione dehydrogenase / alcohol dehydrogenase: Marme_3396; alcohol dehydrogenase, propanol-preferring: Marme_1200.
  cis-3-Chloroallyl aldehyde => cis-3-Chloroacrylic acid. cis-3-Chloroallyl aldehyde + H2O <=> cis-3-Chloroacrylic acid + 2 H+ (R05238, EC 1.2.1.3). Catalysed by aldehyde dehydrogenase (NAD+): Marme_0939, Marme_2465.
